UMP biosynthesis via salvage pathway in Agaricus bisporus var. burnettii JB137-S8

Class: Pyrimidine metabolism. Proteins placed by automatic annotation (unreviewed entries).

Other members. Genes: AGABI1DRAFT_59874 (K5X741)
